Organism: Canis lupus familiaris

Receptors in cell-cell communication lists:
- [this ligand]: listed by ConnectomeDB2025; inferred from the human pair; PMID 25171406

Ligand: LOC487175